ADP-L-glycero-beta-D-manno-heptose biosynthesis in Oceanospirillum multiglobuliferum

Class: Nucleotide-sugar biosynthesis. Proteins placed by automatic annotation (unreviewed entries).

Sub-pathway: ADP-L-glycero-beta-D-manno-heptose from D-glycero-beta-D-manno-heptose 7-phosphate
Step 3 of 4: D-glycero-beta-D-manno-heptose 1-phosphate adenylyltransferase (EC 2.7.7.70); D-glycero-beta-D-manno-heptose-7-phosphate kinase (EC 2.7.1.167). Genes: hldE (BTE48_14585, A0A1T4S962)
  D-glycero-beta-D-manno-heptose 1-phosphate + ATP + H(+) = ADP-D-glycero-beta-D-manno-heptose + diphosphate [RHEA:27465]
  D-glycero-beta-D-manno-heptose 7-phosphate + ATP = D-glycero-beta-D-manno-heptose 1,7-bisphosphate + ADP + H(+) [RHEA:27473]
Step 4 of 4: ADP-glyceromanno-heptose 6-epimerase (EC 5.1.3.20). Genes: hldD (BTE48_14620, A0A1T4S961)
  ADP-D-glycero-beta-D-manno-heptose = ADP-L-glycero-beta-D-manno-heptose [RHEA:17577]
